1D-myo-inositol hexakisphosphate biosynthesis III (Spirodela polyrrhiza)

Organism: Solanum tuberosum
Source: PotatoCyc table of 20230103 (computationally predicted pathway/genome database)

Reaction steps:
1. D-glucopyranose 6-phosphate => 1D-myo-inositol 3-monophosphate (EC 5.5.1.4; MYO-INOSITOL-1-PHOSPHATE-SYNTHASE-RXN)
   enzyme: inositol-3-phosphate synthase, encoded by Soltu.DM.04G021800, Soltu.DM.05G021870
2. myo-inositol + ATP => H+ + 1D-myo-inositol 3-monophosphate + ADP (EC 2.7.1.64; MYO-INOSITOL-1-KINASE-RXN)
   enzyme: myo-inositol 3-kinase, encoded by Soltu.DM.06G032260
3. 1D-myo-inositol 3-monophosphate + ATP => H+ + D-myo-inositol (3,4)-bisphosphate + ADP (RXN-7202)
   no enzyme is linked to this step in the database
   follows step 1
4. D-myo-inositol (3,4)-bisphosphate + ATP => H+ + D-myo-inositol (3,4,6)-trisphosphate + ADP (RXN-7203)
   no enzyme is linked to this step in the database
5. D-myo-inositol (3,4,6)-trisphosphate + ATP => H+ + D-myo-inositol (3,4,5,6)-tetrakisphosphate + ADP (RXN-7204)
   no enzyme is linked to this step in the database
6. D-myo-inositol (3,4,5,6)-tetrakisphosphate + ATP => H+ + D-myo-inositol 1,3,4,5,6-pentakisphosphate + ADP (EC 2.7.1.134; 2.7.1.134-RXN)
   enzyme: inositol-tetrakisphosphate 1-kinase, encoded by Soltu.DM.03G020590, Soltu.DM.04G031830, Soltu.DM.12G006370
7. ATP + D-myo-inositol 1,3,4,5,6-pentakisphosphate => ADP + phytate + H+ (EC 2.7.1.158; RXN-7163)
   enzyme: inositol-1,3,4,5,6-pentakisphosphate 2-kinase, encoded by Soltu.DM.03G020270, Soltu.DM.04G035760, Soltu.DM.06G028070, Soltu.DM.07G010160, Soltu.DM.07G010170, Soltu.DM.08G003980, Soltu.DM.08G022500

Genes (13): Soltu.DM.04G021800, Soltu.DM.05G021870, Soltu.DM.06G032260, Soltu.DM.03G020590, Soltu.DM.04G031830, Soltu.DM.12G006370, Soltu.DM.03G020270, Soltu.DM.04G035760, Soltu.DM.06G028070, Soltu.DM.07G010160, Soltu.DM.07G010170, Soltu.DM.08G003980, Soltu.DM.08G022500

Identifier: PWY-4661
Synonyms: lipid-independent phytic acid biosynthesis; lipid-independent InsP6 biosynthesis; lipid-independent phytate biosynthesis; hexakisphosphate biosynthesis (lipid-independent); phytate biosynthesis
Pathway class: Phytate Biosynthesis
Linked pathways: myo-inositol -> myo-inositol biosynthesis
Evidence in the reference record: computational

Summary (from the reference record of this pathway):
General Information: Phytate (phytic acid) is the most abundant myo-inositol phosphate (hexakisphosphate) in plant cells. Phytate serves as a storage form of myo-inositol, phosphate and mineral nutrients for utilization during seed germination and seedling growth. It is deposited within single-membrane storage organelles referred to as protein bodies and is usually present as mixed complexes with minerals (K+, Mg2+, Ca2+, Fe2+, Zn2+) known as phytin [PMID 11590064, 8744268]. Up to 80% of the total seed phosphorus is stored in phytin [PMID 15700415]. Although phytate is found in large quantities in seeds, it is also present in other plant tissues and organs such as pollen, roots, tuber and turions (for review see [PMID 14568069]). The potential of phytate to form very stable complexes with mineral and proteins confers upon this molecule its notorious antinutritional properties. Humans and monogastric animals lack the hydrolytic phytases in their digestive tract. Therefore, the high concentrations of phytate in food grains and its ability to chelate mineral cations compromise mineral absorption. Undigested phytate in animal waste also contributes to eutrophication and environmental phosphorus pollution [PMID 11590064, 11906835]. Currently, little is known of the biosynthesis of phytate. There appears to be several routes of synthesis: a lipid-dependent route which uses Ins(1,4,5)P3 produced from phosphatidylinositol 4,5-biphosphate hydrolysis by phospholipase C, and a lipid-independent route relying on the phosphorylation of myo-inositol or Ins(3)P. This Pathway in Plants: To date the biosynthesis of phytate following this pathway has only been fully reported in the aquatic monocotyledonous plant Spirodela polyrhiza [PMID 8660287] and differs from that reported in the slime mould Dictyostelium discoideum (which goes via Ins(3,4,5)P3 instead of Ins(3,4,6)P3 in this pathway). The sequence of conversions from Ins(3)P1 to phytate has been evidenced by feeding radiolabeled inositol phosphates to Spirodela polyrhiza. No enzymes are available for this organism. Several enzymes have been characterized in maize where this pathway is likely to occur [PMID 15237968, 12586875, 15918884]. Ins(3)P1 can be obtained from two different routes: the conversion of glucose-6-phosphate or myo-inositol. The first reaction is performed by an Ins(3)P1 synthase (MIPS) [PMID 15237968]. The second reaction is catalyzed by a myo-inositol kinase [PMID 15918884]. The enzymes allowing the conversion of Ins(3)P1 to phytate in this pathway have not been characterized in great detail as yet. However a myo-inositol polyphosphate kinase has been detected in maize which phosphorylates Ins(3,4,5,6)P4. Unfortunately, the exact nature of the kinase activity of this enzyme is not yet know as the reaction product have not been characterized [PMID 12586875].
